# Lysine degradation - Porphyromonas somerae
KEGG pathway psoe00310
Organism: Porphyromonas somerae (Prokaryotes > Bacteria > Bacteroidota > Porphyromonas)
Genes are placed on KEGG's reference pathway by orthology. The organism may not use every step.
Class: Metabolism > Amino acid metabolism

## Reactions
- Enzyme N6-(dihydrolipoyl)lysine => Enzyme N6-(lipoyl)lysine. Enzyme N6-(dihydrolipoyl)lysine + NAD+ <=> Enzyme N6-(lipoyl)lysine + NADH + H+ (R07618, EC 1.8.1.4). Catalysed by dihydrolipoyl dehydrogenase: CE91St14_17180.
- L-Lysine <=> (3S)-3,6-Diaminohexanoate (R00461, EC 5.4.3.2). Catalysed by lysine 2,3-aminomutase: kamA (CE91St14_15580).
- (3S)-3,6-Diaminohexanoate <=> (3S,5S)-3,5-Diaminohexanoate (R03275, EC 5.4.3.3). Catalysed by beta-lysine 5,6-aminomutase alpha subunit: CE91St14_15550; beta-lysine 5,6-aminomutase beta subunit: CE91St14_15540.
- (3S,5S)-3,5-Diaminohexanoate <=> (S)-5-Amino-3-oxohexanoic acid. (3S,5S)-3,5-Diaminohexanoate + H2O + NAD+ <=> (S)-5-Amino-3-oxohexanoic acid + Ammonia + NADH + H+ (R03349, EC 1.4.1.11). Catalysed by L-erythro-3,5-diaminohexanoate dehydrogenase: kdd (CE91St14_15590).
- (S)-5-Amino-3-oxohexanoic acid => Acetoacetate + L-3-Aminobutyryl-CoA. (S)-5-Amino-3-oxohexanoic acid + Acetyl-CoA <=> L-3-Aminobutyryl-CoA + Acetoacetate (R10564, EC 2.3.1.247). Catalysed by 3-keto-5-aminohexanoate cleavage enzyme: kce (CE91St14_15600).
- L-3-Aminobutyryl-CoA => Crotonoyl-CoA. L-3-Aminobutyryl-CoA <=> Crotonoyl-CoA + Ammonia (R03030, EC 4.3.1.14). Catalysed by 3-aminobutyryl-CoA ammonia-lyase: kal (CE91St14_15610).
- Acetoacetate + Butanoyl-CoA => Acetoacetyl-CoA. Butanoyl-CoA + Acetoacetate <=> Butanoic acid + Acetoacetyl-CoA (R01365, EC 2.8.3.9). Catalysed by acetate CoA/acetoacetate CoA-transferase alpha subunit: ctfA (CE91St14_15620); acetate CoA/acetoacetate CoA-transferase beta subunit: CE91St14_15530.
- D-Lysine <=> (2R,5S)-2,5-Diaminohexanoate (R02852, EC 5.4.3.3). Catalysed by beta-lysine 5,6-aminomutase alpha subunit: CE91St14_15550; beta-lysine 5,6-aminomutase beta subunit: CE91St14_15540.
